Organism: Fragaria vesca subsp. Vesca
Source: Fvesca_vescaCyc enzyme list, placed on PMN pathways by enzyme name (computationally predicted pathway/genome database)

Reactions in order:
1. oleoyl-CoA + a glycerolipid <=> a [glycerolipid]-oleate + coenzyme A (EC 2.3.1.23)
   no enzyme is linked to this step in the database
2. a [glycerolipid]-oleate + 2 reduced ferredoxin [iron-sulfur] cluster + dioxygen + 2 H+ => a [glycerolipid]-linoleate + 2 oxidized ferredoxin [iron-sulfur] cluster + 2 H2O (EC 1.14.19.23)
   no enzyme is linked to this step in the database
3. a [glycerolipid]-oleate + 2 ferrocytochrome b5 + dioxygen + 2 H+ => a [glycerolipid]-linoleate + 2 ferricytochrome b5 + 2 H2O (EC 1.14.19.22)
   enzyme: oleoyl-lipid 12-desaturase, encoded by FvH4_3g44270, FvH4_1g01030, FvH4_6g22400
   follows step 1
4. a [glycerolipid]-linoleate + coenzyme A => linoleoyl-CoA + a glycerolipid (EC 2.3.1.23)
   no enzyme is linked to this step in the database
   follows step 2

Genes (3): FvH4_3g44270, FvH4_1g01030, FvH4_6g22400

The pathway described above is: linoleate biosynthesis I (plants)

Identifier: PWY-5995
Pathway class: Linoleate Biosynthesis
Linked pathways: oleoyl-CoA -> oleate biosynthesis I (plants); a [glycerolipid]-linoleate -> α-linolenate biosynthesis I (plants and red algae)
Evidence in the reference record: curator inference

Summary (from the reference record of this pathway):
Linoleate (18:2) is a polyunsaturated fatty acid that is abundant in many vegetable oils, especially safflower and sunflower oils. It is an essential dietary requirement for all mammals that lack the delta12 desaturase that produces it. Linolenate (18:3), a further desaturated form from linoleate is the precursor of plant hormone jasmonic acids. Linoleate is derived from oleate (18:1). The second double bound was inserted after oleate is attached to lipids (see glycolipid desaturation, phospholipid desaturation). As depicted here, free oleate after released from oleoyl-[acp], is activated as oleoyl-CoA. Oleoyl-CoA is then incorporated into lipids and is further desaturated to linoleoyl groups.
